Protein lipoylation via endogenous pathway in Jiella pacifica

Class: Protein modification. Proteins placed by automatic annotation (unreviewed entries).

Sub-pathway: protein N(6)-(lipoyl)lysine from octanoyl-[acyl-carrier-protein]
Step 1 of 2: lipoyl(octanoyl) transferase (EC 2.3.1.181). Genes: lipB (GTK09_22810, A0A6N9T764)
  octanoyl-[ACP] + L-lysyl-[protein] = N(6)-octanoyl-L-lysyl-[protein] + holo-[ACP] + H(+) [RHEA:17665]
Step 2 of 2: lipoyl synthase (EC 2.8.1.8). Genes: lipA (GTK09_02960, A0A6N9SWB9)
  [[Fe-S] cluster scaffold protein carrying a second [4Fe-4S](2+) cluster] + N(6)-octanoyl-L-lysyl-[protein] + 2 oxidized [2Fe-2S]-[ferredoxin] + 2 S-adenosyl-L-methionine + 4 H(+) = [[Fe-S] cluster scaffold protein] + N(6)-[(R)-dihydrolipoyl]-L-lysyl-[protein] + 4 Fe(3+) + 2 hydrogen sulfide + 2 5'-deoxyadenosine + 2 L-methionine + 2 reduced [2Fe-2S]-[ferredoxin] [RHEA:16585]
